Organism: Petunia axillaris
Source: MapMan bin assignment (PLAZA 5.0)

Metabolite transporter (77):
Peaxi162Scf00003g01335 Peaxi162Scf00006g04811 Peaxi162Scf00006g04812 Peaxi162Scf00007g00932 Peaxi162Scf00016g01036 Peaxi162Scf00020g00914 Peaxi162Scf00023g00928 Peaxi162Scf00045g00132 Peaxi162Scf00045g01326 Peaxi162Scf00045g01328 Peaxi162Scf00047g02333 Peaxi162Scf00050g00042 Peaxi162Scf00051g00032 Peaxi162Scf00054g00202 Peaxi162Scf00057g00323 Peaxi162Scf00065g01511 Peaxi162Scf00080g00161 Peaxi162Scf00080g00166 Peaxi162Scf00083g00621 Peaxi162Scf00089g01344 Peaxi162Scf00102g00144 Peaxi162Scf00104g00156 Peaxi162Scf00104g01624 Peaxi162Scf00104g01627 Peaxi162Scf00128g00133
Peaxi162Scf00128g10012 Peaxi162Scf00129g00324 Peaxi162Scf00132g00234 Peaxi162Scf00139g00615 Peaxi162Scf00139g00617 Peaxi162Scf00153g00073 Peaxi162Scf00189g00029 Peaxi162Scf00195g00835 Peaxi162Scf00205g00923 Peaxi162Scf00205g01018 Peaxi162Scf00205g01024 Peaxi162Scf00237g00110 Peaxi162Scf00262g01014 Peaxi162Scf00262g01015 Peaxi162Scf00343g00064 Peaxi162Scf00450g00069 Peaxi162Scf00455g00063 Peaxi162Scf00458g00013 Peaxi162Scf00476g00718 Peaxi162Scf00520g00715 Peaxi162Scf00565g00015 Peaxi162Scf00620g10013 Peaxi162Scf00626g00414 Peaxi162Scf00628g00078 Peaxi162Scf00648g00001
Peaxi162Scf00650g00345 Peaxi162Scf00650g00346 Peaxi162Scf00683g00247 Peaxi162Scf00684g00553 Peaxi162Scf00692g00414 Peaxi162Scf00714g00066 Peaxi162Scf00720g00025 Peaxi162Scf00732g00037 Peaxi162Scf00803g00054 Peaxi162Scf00837g00814 Peaxi162Scf00848g00224 Peaxi162Scf00877g00129 Peaxi162Scf00877g00131 Peaxi162Scf00877g00137 Peaxi162Scf00877g00139 Peaxi162Scf00877g00140 Peaxi162Scf00877g00142 Peaxi162Scf00883g00019 Peaxi162Scf00897g00113 Peaxi162Scf00932g00522 Peaxi162Scf00997g00111 Peaxi162Scf01075g00006 Peaxi162Scf01075g00019 Peaxi162Scf01089g00028 Peaxi162Scf01340g00216
Peaxi162Scf01571g00013 Peaxi162Scf03258g00018

Metabolite transporter (2):
Peaxi162Scf00003g00611 Peaxi162Scf00016g00147

Metal-citrate complex transporter (6):
Peaxi162Scf00004g02330, Peaxi162Scf00009g01232, Peaxi162Scf00362g00261, Peaxi162Scf00580g00420, Peaxi162Scf00953g00001, Peaxi162Scf01089g00028

MapMan bin: Solute transport > carrier-mediated transport > MOP superfamily > MATE family
Identifier: 24.2.4.1
Parent bin: Solute transport > carrier-mediated transport > MOP superfamily
Child terms with annotated genes: Solute transport > carrier-mediated transport > MOP superfamily > MATE family > metabolite transporter (DTX) (77); Solute transport > carrier-mediated transport > MOP superfamily > MATE family > metabolite transporter (EDS5) (2); Solute transport > carrier-mediated transport > MOP superfamily > MATE family > metal-citrate complex transporter (FRD) (6)
